A KEGG organism pathway
Organism: Mus musculus (house mouse) (Eukaryotes > Animals > Mammals > Rodents)

Interactions and regulation:
Clta/Cltc/Cltb binds Ap2a1 group (Ap2a1, Ap2a2, Ap2m1, Ap2s1, Ap2b1).
Rab3a binds Rims1.
Stxbp1 binds Stx2 group (Stx2, Stx1a, Stx3, Stx1b).
Stx2 group binds Snap25.
Vamp2 binds Stx2 group.
Calcium cation binds Syt1.
Stx2 group binds Vamp2.

Genes:
Dnm3 (103967): dynamin-3 isoform 1 [K01528; EC 3.6.5.5]
Slc6a5 (104245): sodium- and chloride-dependent glycine transporter 2 isoform a [K05038]
Napa (108124): alpha-soluble NSF attachment protein [K15296]
Atp6v1h (108664): V-type proton ATPase subunit H isoform 1 [K02144]
Slc18a1 (110877): chromaffin granule amine transporter [K08155]
Atp6v1b1 (110935): V-type proton ATPase subunit B, kidney isoform [K02147]
Atp6v0b (114143): V-type proton ATPase 21 kDa proteolipid subunit c'' isoform 1 [K03661]
Rims1 (116837): regulating synaptic membrane exocytosis protein 1 isoform 5 [K15291]
Ap2a1 (11771): AP-2 complex subunit alpha-1 isoform a [K11824]
Ap2a2 (11772): AP-2 complex subunit alpha-2 isoform 2 [K11824]
Ap2m1 (11773): AP-2 complex subunit mu isoform 1 [K11826]
Atp6v1a (11964): V-type proton ATPase catalytic subunit A isoform 1 [K02145; EC 7.1.2.2]
Atp6v1b2 (11966): V-type proton ATPase subunit B, brain isoform [K02147]
Atp6v0d1 (11972): V-type proton ATPase subunit d 1 [K02146]
Atp6v1e1 (11973): V-type proton ATPase subunit E 1 [K02150]
Atp6v0e (11974): V-type proton ATPase subunit e 1 [K02153]
Atp6v0a1 (11975): V-type proton ATPase 116 kDa subunit a 1 isoform 4 [K02154]
Atp6v0c (11984): V-type proton ATPase 16 kDa proteolipid subunit c isoform b [K02155]
Cacna1a (12286): voltage-dependent P/Q-type calcium channel subunit alpha-1A isoform 1 [K04344]
Cacna1b (12287): voltage-dependent N-type calcium channel subunit alpha-1B isoform 1 [K04849]
Clta (12757): clathrin light chain A isoform a [K04644]
Cplx1 (12889): complexin-1 [K15294]
Cplx2 (12890): complexin-2 [K15294]
Slc6a3 (13162): sodium-dependent dopamine transporter [K05036]
Dnm1 (13429): dynamin-1 isoform 2 [K01528; EC 3.6.5.5]
Dnm2 (13430): dynamin-2 isoform 1 [K23484; EC 3.6.5.5]
Stx2 (13852): syntaxin-2 isoform b [K08486]
Atp6v0a4 (140494): V-type proton ATPase 116 kDa subunit a 4 [K02154]
Slc17a6 (140919): vesicular glutamate transporter 2 isoform 2 [K12302]
Slc6a12 (14411): sodium- and chloride-dependent betaine transporter isoform 2 [K05045]
Slc6a13 (14412): sodium- and chloride-dependent GABA transporter 2 isoform a [K05046]
Slc6a9 (14664): sodium- and chloride-dependent glycine transporter 1 isoform 2 [K05038]
Slc6a4 (15567): sodium-dependent serotonin transporter [K05037]
Nsf (18195): vesicle-fusing ATPase [K06027; EC 3.6.4.6]
Rab3a (19339): ras-related protein Rab-3A [K07882]
Slc18a3 (20508): vesicular acetylcholine transporter [K14636]
Slc1a1 (20510): excitatory amino acid transporter 3 [K05612]
Slc1a2 (20511): excitatory amino acid transporter 2 isoform 1 [K05613]
Slc1a3 (20512): excitatory amino acid transporter 1 [K05614]
Slc1a6 (20513): excitatory amino acid transporter 4 [K05617]
Slc6a2 (20538): sodium-dependent noradrenaline transporter [K05035]
Snap25 (20614): synaptosomal-associated protein 25 isoform b [K18211]
Unc13c (208898): protein unc-13 homolog C [K15293]
Stx1a (20907): syntaxin-1A isoform 1 [K04560]
Stx3 (20908): syntaxin-3 isoform A [K08486]
Stxbp1 (20910): syntaxin-binding protein 1 isoform b [K15292]
Syt1 (20979): synaptotagmin-1 isoform 1 [K15290]
Slc18a2 (214084): synaptic vesicular amine transporter [K08155]
Slc17a8 (216227): vesicular glutamate transporter 3 isoform 1 [K12302]
Atp6v0a2 (21871): V-type proton ATPase 116 kDa subunit a 2 [K02154]
Unc13b (22249): protein unc-13 homolog B isoform 1 [K15293]
Vamp2 (22318): vesicle-associated membrane protein 2 [K13504]
Slc32a1 (22348): vesicular inhibitory amino acid transporter [K15015]
Cplx4 (225644): complexin-4 [K15295]
Slc6a1 (232333): sodium- and chloride-dependent GABA transporter 1 [K05034]
Ap2s1 (232910): AP-2 complex subunit sigma [K11827]
Cplx3 (235415): complexin-3 [K15295]
Slc6a7 (240332): sodium-dependent proline transporter isoform 1 [K05040]
Atp6v0d2 (242341): V-type proton ATPase subunit d 2 [K02146]
Slc1a7 (242607): excitatory amino acid transporter 5 [K05618]
Slc6a11 (243616): sodium- and chloride-dependent GABA transporter 3 [K05044]
Tcirg1 (27060): V-type proton ATPase 116 kDa subunit a 3 [K02154]
Atp6v1g3 (338375): V-type proton ATPase subunit G 3 [K02152]
Unc13a (382018): protein unc-13 homolog A [K15293]
Stx1b (56216): syntaxin-1B [K08486]
Atp6v1f (66144): V-type proton ATPase subunit F [K02151]
Atp6v1g2 (66237): V-type proton ATPase subunit G 2 isoform 1 [K02152]
Atp6v1g1 (66290): V-type proton ATPase subunit G 1 [K02152]
Atp6v1c1 (66335): V-type proton ATPase subunit C 1 [K02148]
Cltc (67300): clathrin heavy chain 1 isoform 2 [K04646]
Atp6v1c2 (68775): V-type proton ATPase subunit C 2 isoform 2 [K02148]
Ap2b1 (71770): AP-2 complex subunit beta isoform b [K11825]
Slc17a7 (72961): vesicular glutamate transporter 1 [K12302]
Atp6v1d (73834): V-type proton ATPase subunit D [K02149]
Cltb (74325): clathrin light chain B isoform a [K04645]
Atp6v1e2 (74915): V-type proton ATPase subunit E 2 [K02150]
Atp6v0e2 (76252): V-type proton ATPase subunit e 2 isoform 1 [K02153]

Compounds on the reference map, across all species:
ATP; L-Glutamate; Glycine; Calcium cation; H+; 4-Aminobutanoate; Histamine; L-Noradrenaline; Serotonin; Acetylcholine; Dopamine; Leu-enkephalin

Name of this pathway: Synaptic vesicle cycle - Mus musculus (house mouse)
KEGG pathway mmu04721
Class: Organismal Systems > Nervous system

Communication between neurons is mediated by the release of neurotransmitter from synaptic vesicles (SVs). At the nerve terminal, SVs cycle through repetitive episodes of exocytosis and endocytosis. SVs are filled with neurotransmitters by active transport. The loaded SVs are then docked at a specialized region of the presynaptic plasma membrane known as the active zone, where they undergo a priming reaction. Upon arrival of an action potential, Ca2+ enters through voltage-gated channels and neurotransmitter is released by exocytosis, usually in less than a millisecond. After fusion, the vesicle is retrieved by endocytosis and reloaded for another round of exocytosis.

Related pathways:
Endocytosis; Glutamatergic synapse; Cholinergic synapse; Serotonergic synapse; GABAergic synapse; Dopaminergic synapse

References:
Li L and Chin LS. The molecular machinery of synaptic vesicle exocytosis. Cell Mol Life Sci 60:942-60 (2003) doi:10.1007/s00018-003-2240-7
Nestler EJ et al. Molecular neuropharmacology: A foundation for clinical neuroscience The McGraw-Hill Companies, Inc. (2001)
Chapman ER. How does synaptotagmin trigger neurotransmitter release? Annu Rev Biochem 77:615-41 (2008) doi:10.1146/annurev.biochem.77.062005.101135
Benfenati F et al. Protein-protein interactions and protein modules in the control of neurotransmitter release. Philos Trans R Soc Lond B Biol Sci 354:243-57 (1999) doi:10.1098/rstb.1999.0376
de Saint Basile G et al. Molecular mechanisms of biogenesis and exocytosis of cytotoxic granules. Nat Rev Immunol 10:568-79 (2010) doi:10.1038/nri2803
Carr CM and Munson M. Tag team action at the synapse. EMBO Rep 8:834-8 (2007) doi:10.1038/sj.embor.7401051
Sudhof TC. The synaptic vesicle cycle. Annu Rev Neurosci 27:509-47 (2004) doi:10.1146/annurev.neuro.26.041002.131412
Gundelfinger ED et al. Temporal and spatial coordination of exocytosis and endocytosis. Nat Rev Mol Cell Biol 4:127-39 (2003) doi:10.1038/nrm1016
Tang J et al. A complexin/synaptotagmin 1 switch controls fast synaptic vesicle exocytosis. Cell 126:1175-87 (2006) doi:10.1016/j.cell.2006.08.030
Chapman ER. Synaptotagmin: a Ca(2+) sensor that triggers exocytosis? Nat Rev Mol Cell Biol 3:498-508 (2002) doi:10.1038/nrm855
Sudhof TC. The synaptic vesicle cycle: a cascade of protein-protein interactions. Nature 375:645-53 (1995) PMID:7791897
Rizo J and Sudhof TC. Snares and Munc18 in synaptic vesicle fusion. Nat Rev Neurosci 3:641-53 (2002) doi:10.1038/nrn898
Malsam J et al. Membrane fusion: SNAREs and regulation. Cell Mol Life Sci 65:2814-32 (2008) doi:10.1007/s00018-008-8352-3
